Galactose metabolism in Mesoflavibacter zeaxanthinifaciens subsp. sabulilitoris

Class: Carbohydrate metabolism. Proteins placed by automatic annotation (unreviewed entries).

Member: UDP-glucose 4-epimerase (EC 5.1.3.2). Genes: galE (C7H61_01365, A0A2T1NLT0)
  UDP-alpha-D-glucose = UDP-alpha-D-galactose [RHEA:22168]
